Nitrogen metabolism in Erythrobacter marinus KCTC 23554
Subsystem of EMBL GEMs Erythrobacter marinus KCTC 23554, a genome-scale metabolic model of Erythrobacter marinus KCTC 23554. It holds 4 reactions and 1 gene.
The model file names no subsystems; reactions are grouped by the subsystem or pathway that their identifiers have in BiGG, VMH, KEGG or MetaCyc, so a group may be only a fragment of its pathway.

- CO2 + 5,10-Methylenetetrahydrofolate + NADH + Ammonium -> Glycine + NAD+ + 5,6,7,8-Tetrahydrofolate in the cytosol. GLYCL 2 (EC 2.1.2.10), encoded by WP_047092895.1.
- Menaquinol 8 [cytosol] + Nitrate [periplasm] -> Menaquinone 8 [cytosol] + H2O [periplasm] + Nitrite [periplasm]. Nitrate reductase (Menaquinol-8) (periplasm) (EC 1.7.99.4), no gene assigned.
- 3 Ubiquinol-8 [cytosol] + 2 H+ [periplasm] + Nitrite [periplasm] -> 3 Ubiquinone-8 [cytosol] + 2 H2O [periplasm] + Ammonium [periplasm]. Nitrite Reductase (Ubiquinole-8, periplasm), no gene assigned.
- 3 Menaquinol 8 [cytosol] + 2 H+ [periplasm] + Nitrite [periplasm] -> 3 Menaquinone 8 [cytosol] + 2 H2O [periplasm] + Ammonium [periplasm]. Nitrite Reductase (Menaquinole-8, periplasm), no gene assigned.